# beta-Lactam resistance - Morococcus cerebrosus
KEGG pathway mcer01501
Organism: Morococcus cerebrosus (Prokaryotes > Bacteria > Betaproteobacteria > Morococcus)
Genes are placed on KEGG's reference pathway by orthology. The organism may not use every step.
Class: Human Diseases > Drug resistance: antimicrobial

The beta-lactam antibiotics are the most widely used group of antibiotics, which exert their effect by interfering with the structural crosslinking of peptidoglycans in bacterial cell walls. Over the past decades, a rapid increase in the number of beta-lactam-resistant clinical isolates is observed. Bacterial resistance to beta-lactam antibiotics can be achieved by any of the following strategies: producing inactivating enzymes called beta-lactamases, altering the beta-lactam targets of penicillin-binding proteins (PBPs), reducing transport of beta-lactams into the periplasmic space via changes in porins, and using the mechanisms for exclusion of beta-lactams by way of efflux pumps. Resistance may result from intrinsic properties of organisms, through gene mutations, and through plasmid- and transposon-specified genes.

## Interactions and regulation (reference wiring, genes placed by orthology)
* porB/MON37_07100 [porB]/MON37_08665 [porB] activates beta-Lactam antibiotics.
* beta-Lactam antibiotics inhibits MON37_01075 [mrcA], mrdA, MON37_00860 [ftsI] and the complex of MON37_02170 [acrB] + MON37_02165 [acrA] + MON37_02175 [oprM].
* beta-Lactam antibiotics indirectly activates MON37_10515 [ampG]/MON37_03275 [ampG] and oppB group (oppB, oppC, MON37_07105 [oppA], MON37_07125 [oppF]).
* oppB group indirectly activates nagZ.
* MON37_10515 [ampG]/MON37_03275 [ampG] indirectly activates nagZ.

## Genes
* MON37_07100: porin [K18133]
* MON37_08665: porin [K18133]
* porB (MON37_10805): trimeric porin PorB [K18133]
* MON37_10515: AmpG family muropeptide MFS transporter [K08218]
* MON37_03275: MFS transporter [K08218]
* nagZ (MON37_01920): beta-N-acetylhexosaminidase [K01207; EC 3.2.1.52]
* MON37_07105: peptide ABC transporter substrate-binding protein [K15580]
* oppB (MON37_07115): oligopeptide ABC transporter permease OppB [K15581]
* oppC (MON37_07120): oligopeptide ABC transporter permease OppC [K15582]
* MON37_07125: ABC transporter ATP-binding protein [K10823, K15583]
* MON37_02165: efflux RND transporter periplasmic adaptor subunit [K03585]
* MON37_02170: efflux RND transporter permease subunit [K18138]
* MON37_02175: efflux transporter outer membrane subunit [K18139]
* MON37_01075: penicillin-binding protein 1A [K05366; EC 2.4.99.28, 3.4.16.4]
* mrdA (MON37_05710): penicillin-binding protein 2 [K05515; EC 3.4.16.4]
* MON37_00860: penicillin-binding protein 2 [K03587; EC 3.4.16.4]
